External stimuli response > symbiont > arbuscule branching > transcription factor (RAD1)
Cenchrus purpureus, MapMan bin assignment (PLAZA 5.0)

Identifier: 26.10.2.3
Parent bin: External stimuli response > symbiont > arbuscule branching

Genes assigned to this bin (4):
- GWHGAORA001838
- GWHGAORA045854
- GWHGAORA043500
- GWHGAORA030538
